One subsystem of EMBL GEMs Tenacibaculum maritimum NBRC 15946 NCIMB 2154, a genome-scale metabolic model of Tenacibaculum maritimum NBRC 15946 NCIMB 2154: 5 reactions and 7 genes.
The model file names no subsystems; reactions are grouped by the subsystem or pathway that their identifiers have in BiGG, VMH, KEGG or MetaCyc, so a group may be only a fragment of its pathway.

reaction | equation | compartment | EC | gene rule | PMID
Glutaminase | L-Glutamine + H2O -> L-Glutamate + Ammonium | periplasm | 6.3.5.5 | WP_024740089.1 | -
Glutamine synthetase | ATP + L-Glutamate + Ammonium -> ADP + L-Glutamine + H+ + Phosphate | cytosol | 6.3.1.2 | WP_024740372.1 or WP_024740373.1 | -
Glutamate synthase (NADPH) | 2-Oxoglutarate + L-Glutamine + H+ + NADPH -> 2 L-Glutamate + NADP+ | cytosol | 1.4.1.13 | WP_024740449.1 and WP_024740450.1 | -
Glutamate dehydrogenase  NAD | L-Glutamate + H2O + NAD+ -> 2-Oxoglutarate + H+ + NADH + Ammonium | cytosol | 1.4.1.4 | WP_024740272.1 | -
Glutamate dehydrogenase (NADP) | L-Glutamate + H2O + NADP+ <-> 2-Oxoglutarate + H+ + NADPH + Ammonium | cytosol | 1.4.1.4 | WP_024740272.1 or WP_024740444.1 | -

Subsystem: Glutamate metabolism